MapMan bin: Protein biosynthesis > translation initiation > Pre-Initiation Complex (PIC) module > eIF2 Met-tRNA binding factor activity
Species: Capsicum annuum
Database: MapMan bin assignment (PLAZA 5.0)
Identifier: 17.4.1.2
Parent bin: Protein biosynthesis > translation initiation > Pre-Initiation Complex (PIC) module
Child terms with annotated genes: Protein biosynthesis > translation initiation > Pre-Initiation Complex (PIC) module > eIF2 Met-tRNA binding factor activity > eIF2 Met-tRNA binding factor complex (9); Protein biosynthesis > translation initiation > Pre-Initiation Complex (PIC) module > eIF2 Met-tRNA binding factor activity > eIF2-GTP hydrolysis activating factor (eIF5) (3); Protein biosynthesis > translation initiation > Pre-Initiation Complex (PIC) module > eIF2 Met-tRNA binding factor activity > eIF2-GDP recycling complex (eIF2B) (6); Protein biosynthesis > translation initiation > Pre-Initiation Complex (PIC) module > eIF2 Met-tRNA binding factor activity > eIF2-regulatory factor (eIF5C) (1); Protein biosynthesis > translation initiation > Pre-Initiation Complex (PIC) module > eIF2 Met-tRNA binding factor activity > eIF2-alpha kinase (GCN2) (1); Protein biosynthesis > translation initiation > Pre-Initiation Complex (PIC) module > eIF2 Met-tRNA binding factor activity > eIF2-alpha kinase co-activator (ILITHYIA/GCN1) (1); Protein biosynthesis > translation initiation > Pre-Initiation Complex (PIC) module > eIF2 Met-tRNA binding factor activity > eIF2-alpha kinase regulator (GCN20) (1)

Protein biosynthesis > translation initiation > Pre-Initiation Complex (PIC) module > eIF2 Met-tRNA binding factor activity > eIF2 Met-tRNA binding factor complex (9):
CAN.G220.25 CAN.G220.26 CAN.G220.28 CAN.G220.29 CAN.G261.2 CAN.G388.37 CAN.G484.44 CAN.G6210.1 CAN.G874.73

Protein biosynthesis > translation initiation > Pre-Initiation Complex (PIC) module > eIF2 Met-tRNA binding factor activity > eIF2-GTP hydrolysis activating factor (eIF5) (3):
- CAN.G11.30
- CAN.G11.32
- CAN.G625.69

Protein biosynthesis > translation initiation > Pre-Initiation Complex (PIC) module > eIF2 Met-tRNA binding factor activity > eIF2-GDP recycling complex (eIF2B) (6):
CAN.G1073.7, CAN.G134.208, CAN.G220.44, CAN.G280.6, CAN.G476.4, CAN.G497.6

Protein biosynthesis > translation initiation > Pre-Initiation Complex (PIC) module > eIF2 Met-tRNA binding factor activity > eIF2-regulatory factor (eIF5C) (1):
- CAN.G694.22

Protein biosynthesis > translation initiation > Pre-Initiation Complex (PIC) module > eIF2 Met-tRNA binding factor activity > eIF2-alpha kinase (GCN2) (1):
CAN.G336.5

Protein biosynthesis > translation initiation > Pre-Initiation Complex (PIC) module > eIF2 Met-tRNA binding factor activity > eIF2-alpha kinase co-activator (ILITHYIA/GCN1) (1):
- CAN.G131.15

Protein biosynthesis > translation initiation > Pre-Initiation Complex (PIC) module > eIF2 Met-tRNA binding factor activity > eIF2-alpha kinase regulator (GCN20) (1):
- CAN.G567.63
